# Selenocompound metabolism - Brevundimonas vesicularis
KEGG pathway bvc00450
Organism: Brevundimonas vesicularis (Prokaryotes > Bacteria > Alphaproteobacteria > Brevundimonas)
Projected from a reference pathway through KEGG orthologs, so not all of it need apply to this organism.
Class: Metabolism > Metabolism of other amino acids

## Reactions
* L-Selenocysteine => L-Alanine + Hydrogen selenide. L-Selenocysteine + Reduced acceptor <=> Hydrogen selenide + L-Alanine + Acceptor (R03599, EC 4.4.1.16). Catalysed by cysteine desulfurase / selenocysteine lyase: CEP68_00525.
* Selenate => Adenylyl selenate. ATP + Selenate <=> Diphosphate + Adenylyl selenate (R04929, EC 2.7.7.4). Catalysed by bifunctional enzyme CysN/CysC: CEP68_10575; sulfate adenylyltransferase subunit 2: CEP68_10580.
* Se-Methyl-L-selenocysteine => Methaneselenol. Se-Methyl-L-selenocysteine + H2O <=> Pyruvate + Ammonia + Methaneselenol (R09366, EC 4.4.1.1). Catalysed by cystathionine gamma-lyase: CEP68_14305.
* L-Selenocysteine => L-Selenocystathionine. O-Phosphorylhomoserine + L-Selenocysteine <=> L-Selenocystathionine + Orthophosphate (R04944, EC 2.5.1.48). Catalysed by cystathionine gamma-synthase: metB (CEP68_11415).
* L-Selenocystathionine => Selenohomocysteine. L-Selenocystathionine + H2O <=> Selenohomocysteine + Ammonia + Pyruvate (R04941, EC 4.4.1.13). Catalysed by cysteine-S-conjugate beta-lyase: metC (CEP68_16660).
* Selenohomocysteine => L-Selenomethionine. Selenohomocysteine + 5-Methyltetrahydropteroyltri-L-glutamate <=> L-Selenomethionine + Tetrahydropteroyltri-L-glutamate (R09365, EC 2.1.1.13, 2.1.1.14). Catalysed by 5-methyltetrahydrofolate--homocysteine methyltransferase: CEP68_15160, CEP68_15165; 5-methyltetrahydropteroyltriglutamate--homocysteine methyltransferase: CEP68_12715.
* L-Selenomethionine => Methaneselenol. L-Selenomethionine + H2O <=> Methaneselenol + Ammonia + 2-Oxobutanoate (R04770, EC 4.4.1.1). Catalysed by cystathionine gamma-lyase: CEP68_14305.
* L-Selenomethionine => Selenomethionyl-tRNA(Met). ATP + L-Selenomethionine + tRNA(Met) <=> AMP + Diphosphate + Selenomethionyl-tRNA(Met) (R04773, EC 6.1.1.10). Catalysed by methionyl-tRNA synthetase: CEP68_01375.
* L-Selenocysteine => L-Selenocystathionine. O-Succinyl-L-homoserine + L-Selenocysteine <=> L-Selenocystathionine + Succinate (R04946, EC 2.5.1.48). Catalysed by cystathionine gamma-synthase: metB.
* Selenite => Hydrogen selenide. Hydrogen selenide + 3 NADP+ + 3 H2O <=> Selenite + 3 NADPH + 5 H+ (R03596, EC 1.8.1.9). Catalysed by thioredoxin reductase (NADPH): trxB (CEP68_04060), CEP68_08135.
* Methylselenic acid => Methaneselenol. 2 NADPH + 2 H+ + Methylselenic acid <=> 2 NADP+ + 2 H2O + Methaneselenol (R09372, EC 1.8.1.9). Catalysed by thioredoxin reductase (NADPH): trxB, CEP68_08135.
